One subsystem of EMBL GEMs Altererythrobacter dongtanensis KCTC 22672, a genome-scale metabolic model of Altererythrobacter dongtanensis KCTC 22672: 3 reactions and 4 genes.
The model file names no subsystems; reactions are grouped by the subsystem or pathway that their identifiers have in BiGG, VMH, KEGG or MetaCyc, so a group may be only a fragment of its pathway.

reaction | equation | compartment | EC | gene rule | PMID
Phosphoribosylformylglycinamidine synthase | ATP + N2-Formyl-N1-(5-phospho-D-ribosyl)glycinamide + L-Glutamine + H2O -> ADP + 2-(Formamido)-N1-(5-phospho-D-ribosyl)acetamidine + L-Glutamate + 2 H+ + Phosphate | cytosol | 6.3.5.3 | WP_067679552.1 and WP_067681538.1 and WP_067681541.1 | -
Phosphoribosylaminoimidazole synthetase | ATP + 2-(Formamido)-N1-(5-phospho-D-ribosyl)acetamidine -> ADP + 5-amino-1-(5-phospho-D-ribosyl)imidazole + H+ + Phosphate | cytosol | 6.3.3.1 | WP_067682358.1 | -
Uricase | 2 H2O + O2 + Urate -> Allantoin + CO2 + Hydrogen peroxide | cytosol | 1.7.3.3 | - | -

Genes: WP_067682358.1, WP_067679552.1, WP_067681538.1, WP_067681541.1

Subsystem: Nucleotides and nucleic acids